Pentose and glucuronate interconversion in Enterocloster bolteae 90A9

Class: Carbohydrate metabolism. Proteins placed by automatic annotation (unreviewed entries).

Member: glucuronate isomerase (EC 5.3.1.12). Genes: uxaC (HMPREF1085_02009, R0BPC6), uxaC (HMPREF1085_01656, R0C4G1)
  D-glucuronate = D-fructuronate [RHEA:13049]
  aldehydo-D-galacturonate = keto-D-tagaturonate [RHEA:27702]
Member: mannonate dehydratase (EC 4.2.1.8). Genes: HMPREF1085_04834 (R0A2Q0), uxuA (HMPREF1085_03725, R0BT60), uxuA (HMPREF1085_02531, R0C3E3)
  D-mannonate = 2-dehydro-3-deoxy-D-gluconate + H2O [RHEA:20097]
